External stimuli response > temperature
Brassica oleracea, MapMan bin assignment (PLAZA 5.0)

Identifier: 26.4
Parent bin: External stimuli response
Child terms with annotated genes: External stimuli response > temperature > sensing and signalling (4); External stimuli response > temperature > heat response (14); External stimuli response > temperature > cold response (21)

External stimuli response > temperature > sensing and signalling (4):
BolC3t17135H, BolC4t23002H, BolC5t33684H, BolC9t59010H

External stimuli response > temperature > heat response (14):
- BolC1t01113H
- BolC1t05858H
- BolC2t06703H
- BolC2t06776H
- BolC3t16307H
- BolC4t25820H
- BolC4t27042H
- BolC5t31901H
- BolC5t35046H
- BolC6t38457H
- BolC6t39876H
- BolC8t51456H
- BolC9t58860H
- BolC9t59009H

External stimuli response > temperature > cold response (21):
- BolC8t48615H
- BolC3t14346H
- BolC5t30210H
- BolC8t51748H
- BolC2t11402H
- BolC4t26627H
- BolC2t08248H
- BolC1t00286H
- BolC9t57030H
- BolC7t45920H
- BolC7t40917H
- BolC7t42285H
- BolC5t29788H
- BolC3t19665H
- BolC7t46572H
- BolC8t49375H
- BolC8t49200H
- BolC1t02332H
- BolC8t48611H
- BolC7t44096H
- BolC8t51980H
